A KEGG organism pathway
Organism: Cytobacillus firmus (Prokaryotes > Bacteria > Bacilli > Cytobacillus)
Projected from a reference pathway through KEGG orthologs, so not all of it need apply to this organism.

## Reactions
* Chloroacetaldehyde => Chloroacetic acid. Chloroacetaldehyde + NAD+ + H2O <=> Chloroacetic acid + NADH + H+ (R05286, EC 1.2.1.3). Catalysed by aldehyde dehydrogenase (NAD+): NAF01_11550, NAF01_12425, NAF01_21970.
* trans-3-Chloro-2-propene-1-ol => trans-3-Chloroallyl aldehyde. trans-3-Chloro-2-propene-1-ol + NAD+ <=> trans-3-Chloroallyl aldehyde + NADH + H+ (R05233, EC 1.1.1.1). Catalysed by S-(hydroxymethyl)glutathione dehydrogenase / alcohol dehydrogenase: NAF01_04855, NAF01_11345, NAF01_14180.
* trans-3-Chloroallyl aldehyde => trans-3-Chloroacrylic acid. trans-3-Chloroallyl aldehyde + H2O <=> trans-3-Chloroacrylic acid + 2 H+ (R05237, EC 1.2.1.3). Catalysed by aldehyde dehydrogenase (NAD+): NAF01_11550, NAF01_12425, NAF01_21970.
* cis-3-Chloro-2-propene-1-ol => cis-3-Chloroallyl aldehyde. cis-3-Chloro-2-propene-1-ol + NAD+ <=> cis-3-Chloroallyl aldehyde + NADH + H+ (R05234, EC 1.1.1.1). Catalysed by S-(hydroxymethyl)glutathione dehydrogenase / alcohol dehydrogenase: NAF01_04855, NAF01_11345, NAF01_14180.
* cis-3-Chloroallyl aldehyde => cis-3-Chloroacrylic acid. cis-3-Chloroallyl aldehyde + H2O <=> cis-3-Chloroacrylic acid + 2 H+ (R05238, EC 1.2.1.3). Catalysed by aldehyde dehydrogenase (NAD+): NAF01_11550, NAF01_12425, NAF01_21970.

## Compounds on the reference map, across all species
CO2; Acetyl-CoA; Glyoxylate; Formate; Formaldehyde; Acetaldehyde; Glycolate; Oxalate; 3-Oxopropanoate; CO; Ethylene glycol; Acetylene; Dichloromethane; Ethylene; Ethylene oxide; trans-1,3-Dichloropropene; cis-1,3-Dichloropropene; trans-3-Chloro-2-propene-1-ol; cis-3-Chloro-2-propene-1-ol; trans-3-Chloroallyl aldehyde; trans-3-Chloroacrylic acid; cis-3-Chloroacrylic acid; 1,2-Dichloroethane; 2-Chloroethanol; Chloroacetaldehyde; Chloroacetic acid; Tetrachloroethene; Trichloroethene; trans-1,2-Dichloroethene; cis-1,2-Dichloroethene; Vinyl chloride; Trichloroethanol; TCE epoxide; Dichloroacetate; Trichloroacetate; Chloral; cis-3-Chloroallyl aldehyde; 1,1,1-Trichloroethane; 1,1-Dichloroethane; Chloroethane; Chloroethylene oxide; 2-Hydroxyethyl-CoM; 2-Chloro-2-hydroxyethyl-CoM

This pathway is Chloroalkane and chloroalkene degradation - Cytobacillus firmus.
KEGG pathway cfir00625
Class: Metabolism > Xenobiotics biodegradation and metabolism

## Related pathways
* Pyruvate metabolism; Glyoxylate and dicarboxylate metabolism; Methane metabolism
